Pathway: Bacterial secretion system - Pedobacter endophyticus
KEGG pathway pex03070
Organism: Pedobacter endophyticus (Prokaryotes > Bacteria > Bacteroidota > Pedobacter)
Genes are placed on KEGG's reference pathway by orthology. The organism may not use every step.
Class: Environmental Information Processing > Membrane transport

Gram-negative bacteria secrete a wide range of proteins whose functions include biogenesis of organelles, such as pilli and flagella, nutrient acquisition, virulence, and efflux of drugs and other toxins. Six distinct secretion systems have been shown to mediate protein export through the inner and outer membranes of Gram-negative bacteria. These pathways are highly conserved throughout the Gram-negative bacterial species. In Gram-positive bacteria, secreted proteins are commonly translocated across the single membrane by the Sec pathway or the two-arginine (Tat) pathway.

Genes
IZT61_15830: TolC family protein [K12340]
IZT61_18665: TolC family protein [K12340]
IZT61_06315: TolC family protein [K12340]
IZT61_10120: TolC family protein [K12340]
secDF (IZT61_20455): protein translocase subunit SecDF [K12257]
secE (IZT61_19360): preprotein translocase subunit SecE [K03073]
secG (IZT61_13050): preprotein translocase subunit SecG [K03075]
secY (IZT61_09175): preprotein translocase subunit SecY [K03076]
yajC (IZT61_20970): preprotein translocase subunit YajC [K03210]
yidC (IZT61_03385): membrane protein insertase YidC [K03217]
IZT61_10400: preprotein translocase subunit SecA [K03070; EC 7.4.2.8]
ftsY (IZT61_08965): signal recognition particle-docking protein FtsY [K03110]
ffh (IZT61_13570): signal recognition particle protein [K03106; EC 3.6.5.4]
IZT61_15020: twin-arginine translocase TatA/TatE family subunit [K03116]
IZT61_00165: twin-arginine translocase TatA/TatE family subunit [K03116]
IZT61_05330: twin-arginine translocase TatA/TatE family subunit [K03116]
tatC (IZT61_11230): twin-arginine translocase subunit TatC [K03118]
